Glycerol degradation via glycerol kinase pathway in Coleofasciculus chthonoplastes PCC 7420

Class: Polyol metabolism. Proteins placed by automatic annotation (unreviewed entries).

Sub-pathway: sn-glycerol 3-phosphate from glycerol
Step 1 of 1: glycerol kinase (EC 2.7.1.30). Genes: glpK (MC7420_8121, B4W4J1)
  glycerol + ATP = sn-glycerol 3-phosphate + ADP + H(+) [RHEA:21644]
